MapMan bin: "hormone metabolism > brassinosteroid > synthesis-degradation > sterols > other;secondary metabolism > isoprenoids > terpenoids;lipid metabolism > exotics (steroids, squalene etc)
Species: Chlamydomonas reinhardtii
Database: MapMan bin assignment (MapMan 3, JGI v5.5)
Parent bin: "hormone metabolism > brassinosteroid > synthesis-degradation > sterols > other;secondary metabolism > isoprenoids > terpenoids;lipid metabolism
Child terms with annotated genes: "hormone metabolism > brassinosteroid > synthesis-degradation > sterols > other;secondary metabolism > isoprenoids > terpenoids;lipid metabolism > exotics (steroids, squalene etc) > cycloartenol synthase" (1)

"hormone metabolism > brassinosteroid > synthesis-degradation > sterols > other;secondary metabolism > isoprenoids > terpenoids;lipid metabolism > exotics (steroids, squalene etc) > cycloartenol synthase" (1):
- CHLRE_01g011100v5 (uncharacterized protein)
